Exchange and demand reactions in Oleibacter marinus DSM 24913
Subsystem of EMBL GEMs Oleibacter marinus DSM 24913, a genome-scale metabolic model of Oleibacter marinus DSM 24913. It holds 112 reactions.

Boundary reactions, extracellular space, both ways: D-Glucose; H2O; H+; D-Glycerate 2-phosphate; 3,4-Dihydroxybenzoate; L-Leucine; 3-Methylbutanoic acid; 3-Phospho-D-glycerate; 4-Hydroxybenzaldehyde; L-Alanine; 4-Hydroxy-L-threonine; Chloride; L-Arabinose; Acetoacetate; Acetaldehyde; Acetate; Choline; Cis-Aconitate; Phosphate; Ammonium; Acetamide; L-Asparagine; D-Alanine; Allantoin; N-Acetyl-D-glucosamine(anhydrous)N-Acetylmuramic acid; D Arabinose; Fe3+; L-Aspartate; Arsenite; Arsenate; Potassium; Cellobiose; Methanol; Butyrate (n-C4:0); Benzoate; Calcium; Magnesium; Mn2+; Co2+; Zinc; Succinate; Formate; Cold adapted KDO(2)-lipid (A); Oxalate; CO2; Cu2+; Cyanate; O2; L-Glutamate; Decanoate (n-C10:0); D-Lactate; Deoxyribose; Ethanolamine; Ethanol; H2; Fe2+; Formamide; D-Fructose; Sn-Glycero-3-phosphoethanolamine; Reduced glutathione; D-Gluconate; Glycine betaine; Glycolate; Glycerol; 4-Amino-4-deoxy-L-arabinose modified core oligosaccharide lipid A (G. metallireducens, variant 1); Oxidized glutathione; Hydrogen peroxide; Guanine; Hydrogen sulfide; Protoheme; 4-Hydroxyphenylacetate; Hypoxanthine; Taurine; Isocitrate; L-Isoleucine; KDO(2)-lipid IV(A); KDO(2)-lipid (A); L-Lactate; Melibiose; Molybdate; Undecaprenyl diphosphate; Nitrite; Nitrate; Oxaloacetate; Octanoate (n-C8:0); Phenylacetic acid; Propionate (n-C3:0); 1-Propanol; L-Prolinylglycine; Pyridoxine; Pyruvate; Sulfate; L-Valine; Raffinose; Spermidine; Salmochelin-S4-Fe-III; Salmochelin-S4; Sulfite; Sulfur; Tetrathionate; Toluene; Trehalose; Thiosulfate; Undecaprenyl phosphate; Uracil; Xanthosine.
Boundary reactions, cytosol, leaves the system: 2-Octaprenyl-6-hydroxyphenol; 4-Hydroxy-benzyl alcohol; 5'-deoxyribose; Bis-molybdopterin guanine dinucleotide; Lipoate (protein bound); Siroheme.